Organism: Chenopodium quinoa
Source: MapMan bin assignment (PLAZA 5.0)

Genes assigned to this bin (3):
- AUR62027753
- LOC110733121 (pre-mRNA-splicing factor SLU7-like)
- LOC110734360 (pre-mRNA-splicing factor SLU7-like)

MapMan bin: RNA processing > pre-mRNA splicing > spliceosome-associated non-snRNP factor activities > splicing factor (SLU7)
Identifier: 16.2.6.9
Parent bin: RNA processing > pre-mRNA splicing > spliceosome-associated non-snRNP factor activities
